Peptidoglycan biosynthesis in Lipingzhangella halophila

Class: Cell wall biogenesis. Proteins placed by automatic annotation (unreviewed entries).

Member: D-alanine--D-alanine ligase (EC 6.3.2.4). Genes: ddl (F4561_002839, A0A7W7RHD3), ddl (F4561_004408, A0A7W7RKB1)
  2 D-alanine + ATP = D-alanyl-D-alanine + ADP + phosphate + H(+) [RHEA:11224]
Member: UDP-N-acetylmuramate dehydrogenase (EC 1.3.1.98). Genes: murB (F4561_000159, A0A7W7W138)
  UDP-N-acetyl-alpha-D-muramate + NADP(+) = UDP-N-acetyl-3-O-(1-carboxyvinyl)-alpha-D-glucosamine + NADPH + H(+) [RHEA:12248]
Member: UDP-N-acetylmuramoyl-L-alanine--D-glutamate ligase (EC 6.3.2.9). Genes: murD (F4561_001766, A0A7W7W1R7)
  UDP-N-acetyl-alpha-D-muramoyl-L-alanine + D-glutamate + ATP = UDP-N-acetyl-alpha-D-muramoyl-L-alanyl-D-glutamate + ADP + phosphate + H(+) [RHEA:16429]
Member: UDP-N-acetylglucosamine 1-carboxyvinyltransferase (EC 2.5.1.7). Genes: murA (F4561_005979, A0A7W7W6Q1)
  phosphoenolpyruvate + UDP-N-acetyl-alpha-D-glucosamine = UDP-N-acetyl-3-O-(1-carboxyvinyl)-alpha-D-glucosamine + phosphate [RHEA:18681]
Member: UDP-N-acetylmuramate--L-alanine ligase (EC 6.3.2.8). Genes: murC (F4561_001769, A0A7W7RFA2)
  UDP-N-acetyl-alpha-D-muramate + L-alanine + ATP = UDP-N-acetyl-alpha-D-muramoyl-L-alanine + ADP + phosphate + H(+) [RHEA:23372]
Member: UDP-N-acetylmuramoyl-L-alanyl-D-glutamate--2,6-diaminopimelate ligase (EC 6.3.2.13). Genes: murE (F4561_001763, A0A7W7W222)
  UDP-N-acetyl-alpha-D-muramoyl-L-alanyl-D-glutamate + meso-2,6-diaminopimelate + ATP = UDP-N-acetyl-alpha-D-muramoyl-L-alanyl-gamma-D-glutamyl-meso-2,6-diaminopimelate + ADP + phosphate + H(+) [RHEA:23676]
Member: UDP-N-acetylmuramoyl-tripeptide--D-alanyl-D-alanine ligase (EC 6.3.2.10). Genes: murF (F4561_001764, A0A7W7W2M5)
  D-alanyl-D-alanine + UDP-N-acetyl-alpha-D-muramoyl-L-alanyl-gamma-D-glutamyl-meso-2,6-diaminopimelate + ATP = UDP-N-acetyl-alpha-D-muramoyl-L-alanyl-gamma-D-glutamyl-meso-2,6-diaminopimeloyl-D-alanyl-D-alanine + ADP + phosphate + H(+) [RHEA:28374]
Member: phospho-N-acetylmuramoyl-pentapeptide-transferase (EC 2.7.8.13). Genes: mraY (F4561_001765, A0A7W7W2Q5)
  UDP-N-acetyl-alpha-D-muramoyl-L-alanyl-gamma-D-glutamyl-meso-2,6-diaminopimeloyl-D-alanyl-D-alanine + di-trans,octa-cis-undecaprenyl phosphate = di-trans,octa-cis-undecaprenyl diphospho-N-acetyl-alpha-D-muramoyl-L-alanyl-D-glutamyl-meso-2,6-diaminopimeloyl-D-alanyl-D-alanine + UMP [RHEA:28386]
Member: undecaprenyldiphospho-muramoylpentapeptide beta-N-acetylglucosaminyltransferase (EC 2.4.1.227). Genes: murG (F4561_000828, A0A7W7RE62), murG (F4561_001768, A0A7W7RFA4)
  di-trans,octa-cis-undecaprenyl diphospho-N-acetyl-alpha-D-muramoyl-L-alanyl-D-glutamyl-meso-2,6-diaminopimeloyl-D-alanyl-D-alanine + UDP-N-acetyl-alpha-D-glucosamine = di-trans,octa-cis-undecaprenyl diphospho-[N-acetyl-alpha-D-glucosaminyl-(1->4)]-N-acetyl-alpha-D-muramoyl-L-alanyl-D-glutamyl-meso-2,6-diaminopimeloyl-D-alanyl-D-alanine + UDP + H(+) [RHEA:31227]
Member: lipid II isoglutaminyl synthase (glutamine-hydrolyzing) (EC 6.3.5.13); glutaminase (EC 3.5.1.2). Genes: gatD (F4561_004973, A0A7W7W500)
  beta-D-GlcNAc-(1->4)-Mur2Ac(oyl-L-Ala-gamma-D-Glu-L-Lys-D-Ala-D-Ala)-di-trans,octa-cis-undecaprenyl diphosphate + L-glutamine + ATP + H2O = beta-D-GlcNAc-(1->4)-Mur2Ac(oyl-L-Ala-D-isoglutaminyl-L-Lys-D-Ala-D-Ala)-di-trans,octa-cis-undecaprenyl diphosphate + L-glutamate + ADP + phosphate + H(+) [RHEA:57928]
  L-glutamine + H2O = L-glutamate + NH4(+) [RHEA:15889]
Member: lipid II isoglutaminyl synthase (glutamine-hydrolyzing) (EC 6.3.5.13). Genes: murT (F4561_004974, A0A7W7W5S2)
  beta-D-GlcNAc-(1->4)-Mur2Ac(oyl-L-Ala-gamma-D-Glu-L-Lys-D-Ala-D-Ala)-di-trans,octa-cis-undecaprenyl diphosphate + L-glutamine + ATP + H2O = beta-D-GlcNAc-(1->4)-Mur2Ac(oyl-L-Ala-D-isoglutaminyl-L-Lys-D-Ala-D-Ala)-di-trans,octa-cis-undecaprenyl diphosphate + L-glutamate + ADP + phosphate + H(+) [RHEA:57928]
  beta-D-GlcNAc-(1->4)-Mur2Ac(oyl-L-Ala-gamma-D-Glu-L-Lys-D-Ala-D-Ala)-di-trans,octa-cis-undecaprenyl diphosphate + ATP = beta-D-GlcNAc-(1->4)-Mur2Ac(oyl-L-Ala-gamma-D-O-P-Glu-L-Lys-D-Ala-D-Ala)-di-trans,octa-cis-undecaprenyl diphosphate + ADP [RHEA:59488]
  beta-D-GlcNAc-(1->4)-Mur2Ac(oyl-L-Ala-gamma-D-O-P-Glu-L-Lys-D-Ala-D-Ala)-di-trans,octa-cis-undecaprenyl diphosphate + NH4(+) = beta-D-GlcNAc-(1->4)-Mur2Ac(oyl-L-Ala-D-isoglutaminyl-L-Lys-D-Ala-D-Ala)-di-trans,octa-cis-undecaprenyl diphosphate + phosphate + H(+) [RHEA:57932]
Other members. Genes: F4561_000915 (A0A7W7RE16), F4561_001638 (A0A7W7RFQ3)
